Disease: alcoholic neuropathy
Species: Mus musculus
Database: Rat Genome Database disease ontology annotations
Description: A condition where damage to the peripheral nervous system (including the peripheral elements of the autonomic nervous system) is associated with chronic ingestion of alcoholic beverages. The disorder may be caused by a direct effect of alcohol, an associated nutritional deficiency, or a combination of factors. Clinical manifestations include variable degrees of weakness; ATROPHY; PARESTHESIAS; pain; loss of reflexes; sensory loss; diaphoresis; and postural hypotension. (From Arch Neurol 1995;52(1):45-51; Adams et al., Principles of Neurology, 6th ed, p1146)
Identifier: DOID:14183
Synonyms: alcoholic axonal neuropathies; Alcoholic Axonal Neuropathy; Alcoholic Neuropathies; Alcoholic Polyneuritides; Alcoholic Polyneuritis; Alcoholic Polyneuropathies
Parent terms: is a polyneuropathy; is a inflammatory and toxic neuropathy; is a Alcohol-Induced Disorders, Nervous System
Evidence codes: ISO sequence orthology

Genes annotated directly (5):
- Igf1r (insulin-like growth factor I receptor): ISO PMID:23016131
- Nr3c1 (nuclear receptor subfamily 3, group C, member 1): treatment, ISO PMID:18093169
- Igf1 (insulin-like growth factor 1): ISO PMID:23016131
- Igf2 (insulin-like growth factor 2): ISO PMID:23016131
- Grm5 (glutamate receptor, metabotropic 5): ISO PMID:17081689
